# Solute transport > carrier-mediated transport > DMT superfamily > NST-TPT group > nucleotide sugar transporter (ROCK)

Organism: Fragaria vesca
Source: MapMan bin assignment (PLAZA 5.0)

Genes assigned to this bin (1):
- FvH4_1g20890

Identifier: 24.2.1.1.9
Parent bin: Solute transport > carrier-mediated transport > DMT superfamily > NST-TPT group
